EPHB1
Organism: Gallus gallus
Protein name: Ephrin type-B receptor 1 (Fragment)

Receptors in cell-cell communication lists:
EFNB1 (Ephrin-B1): listed by ConnectomeDB2025; inferred from the human pair; PMID 15777695, 22568954
EFNB2: listed by ConnectomeDB2025; inferred from the human pair; PMID 15777695, 22568954